Organism: Chromobacterium sinusclupearum. Proteins placed by automatic annotation (unreviewed entries).

Sub-pathway: thiamine phosphate from 4-amino-2-methyl-5-diphosphomethylpyrimidine and 4-methyl-5-(2-phosphoethyl)-thiazole
Step 1 of 1: thiamine phosphate synthase (EC 2.5.1.3). Genes: thiE (C2134_02490, A0A2K4MU40)
  4-methyl-5-(2-phosphooxyethyl)-thiazole + 4-amino-2-methyl-5-(diphosphooxymethyl)pyrimidine + H(+) = thiamine phosphate + diphosphate [RHEA:22328]
  2-[(2R,5Z)-2-carboxy-4-methylthiazol-5(2H)-ylidene]ethyl phosphate + 4-amino-2-methyl-5-(diphosphooxymethyl)pyrimidine + 2 H(+) = thiamine phosphate + CO2 + diphosphate [RHEA:47844]
  2-(2-carboxy-4-methylthiazol-5-yl)ethyl phosphate + 4-amino-2-methyl-5-(diphosphooxymethyl)pyrimidine + 2 H(+) = thiamine phosphate + CO2 + diphosphate [RHEA:47848]

Sub-pathway: thiamine diphosphate from thiamine phosphate
Step 1 of 1: thiamine-phosphate kinase (EC 2.7.4.16). Genes: thiL (C2134_12985, A0A2K4MMQ9)
  thiamine phosphate + ATP = thiamine diphosphate + ADP [RHEA:15913]

Not placed at a step:
Member: phosphomethylpyrimidine synthase (EC 4.1.99.17). Genes: thiC (C2134_15110, A0A2K4MLK8)
  5-amino-1-(5-phospho-beta-D-ribosyl)imidazole + S-adenosyl-L-methionine = 4-amino-2-methyl-5-(phosphooxymethyl)pyrimidine + CO + 5'-deoxyadenosine + formate + L-methionine + 3 H(+) [RHEA:24840]
Member: thiazole synthase (EC 2.8.1.10). Genes: thiG (C2134_00365, A0A2K4MUN7)
  [ThiS sulfur-carrier protein]-C-terminal-Gly-aminoethanethioate + 2-iminoacetate + 1-deoxy-D-xylulose 5-phosphate = [ThiS sulfur-carrier protein]-C-terminal Gly-Gly + 2-[(2R,5Z)-2-carboxy-4-methylthiazol-5(2H)-ylidene]ethyl phosphate + 2 H2O + H(+) [RHEA:26297]
Other members. Genes: C2134_02485 (A0A2K4MT68)

Pathway: thiamine diphosphate biosynthesis (cofactor biosynthesis) in Chromobacterium sinusclupearum.
